Organism: Oryza sativa Japonica Group
Source: MapMan bin assignment (MapMan store resource 541)

Genes assigned to this bin (1):
- LOC4333803 (proteasome subunit beta type-2-like)

MapMan bin: Protein homeostasis > ubiquitin-proteasome system > 26S proteasome > 20S core particle > beta-type components > component beta type-4
Identifier: 19.2.5.1.2.4
Parent bin: Protein homeostasis > ubiquitin-proteasome system > 26S proteasome > 20S core particle > beta-type components
